Organism: Eubacterium oxidoreducens. Proteins placed by automatic annotation (unreviewed entries).

Other members. Genes: lspA (SAMN02910417_00686, A0A1G6ALL0)

Pathway: lipoprotein biosynthesis (signal peptide cleavage) (protein modification) in Eubacterium oxidoreducens.
